# Insect hormone biosynthesis - Onthophagus taurus (bull-headed dung beetle)
KEGG pathway otu00981
Organism: Onthophagus taurus (bull-headed dung beetle) (Eukaryotes > Animals > Insects > Coleoptera)
Derived from the reference map by orthology, which does not show that the pathway is active here.
Class: Metabolism > Metabolism of terpenoids and polyketides

Juvenile hormone biosynthesis, insects, farnesyl-PP => juvenile hormone III (module M01047, complete in this genome):
(1) trans,trans-Farnesyl diphosphate => (2E,6E)-Farnesol. trans,trans-Farnesyl diphosphate + 2 H2O <=> (2E,6E)-Farnesol + 2 Orthophosphate (R08144, EC 3.1.3.-). Catalysed by farnesyl diphosphate phosphatase: 111415051, 111426585.
(2) (2E,6E)-Farnesol => 2-trans,6-trans-Farnesal. (2E,6E)-Farnesol + NADP+ <=> 2-trans,6-trans-Farnesal + NADPH + H+ (R03264, EC 1.1.1.216). Catalysed by NADP+-dependent farnesol dehydrogenase: 111415350, 111415382, 111415499, 111415506, 111416398, 111416648, 111416654, 111416722, 111416750, 111421109, 111423098, 111426991, 111429104, 139430921.
(3) 2-trans,6-trans-Farnesal => Farnesoic acid. 2-trans,6-trans-Farnesal + NAD+ + H2O <=> Farnesoic acid + NADH + H+ (R08146, EC 1.2.1.3). Catalysed by aldehyde dehydrogenase (NAD+): 111413352, 111416185, 111416186, 111416410, 111420146.
(4) Farnesoic acid => Methyl farnesoate. Farnesoic acid + S-Adenosyl-L-methionine <=> Methyl farnesoate + S-Adenosyl-L-homocysteine (R08147, EC 2.1.1.325). Catalysed by juvenile hormone-III synthase: 111413176, 111415253, 111415254, 111415261, 111417467, 111419254, 111419255, 111419258, 111419260, 111422332, 111424067, 111424192, 111424222, 111424237, 111424238, 111424239, 139432133, 139432134.
(5) Methyl farnesoate => Juvenile hormone III. Methyl farnesoate + [Reduced NADPH---hemoprotein reductase] + Oxygen <=> Juvenile hormone III + [Oxidized NADPH---hemoprotein reductase] + H2O (R08148, EC 1.14.14.127). Catalysed by methyl farnesoate epoxidase / farnesoate epoxidase: 111425794.
(6) From the product of step 3: Farnesoic acid => Juvenile hormone III acid. Farnesoic acid + [Reduced NADPH---hemoprotein reductase] + Oxygen <=> Juvenile hormone III acid + [Oxidized NADPH---hemoprotein reductase] + H2O (R10925, EC 1.14.14.128). Catalysed by methyl farnesoate epoxidase / farnesoate epoxidase: 111425794.
(7) Juvenile hormone III acid => Juvenile hormone III. Juvenile hormone III acid + S-Adenosyl-L-methionine <=> Juvenile hormone III + S-Adenosyl-L-homocysteine (R08151, EC 2.1.1.325). Catalysed by juvenile hormone-III synthase: 111413176, 111415253, 111415254, 111415261, 111417467, 111419254, 111419255, 111419258, 111419260, 111422332, 111424067, 111424192, 111424222, 111424237, 111424238, 111424239, 139432133, 139432134.

Molting hormone biosynthesis, insects, 2,22,25-trideoxyecdysone => ecdysone => 20-hydroxyecdysone (module M01013, complete in this genome):
(1) 2,22,25-Trideoxyecdysone <=> 2,22-Dideoxyecdysone (R08133, EC 1.14.-.-). Catalysed by ecdysteroid 25-hydroxylase: phtm (111425068).
(2) 2,22-Dideoxyecdysone => 2-Deoxyecdysone. 2,22-Dideoxyecdysone + Oxygen + 2 Reduced adrenal ferredoxin + 2 H+ <=> 2-Deoxyecdysone + 2 Oxidized adrenal ferredoxin + H2O (R08134, EC 1.14.15.44). Catalysed by 3-dehydro-2,22-dideoxyecdysone 22-hydroxylase: 111427871.
(3) 2-Deoxyecdysone <=> Ecdysone (R08135, EC 1.14.-.-). Catalysed by ecdysteroid 2-hydroxylase: sad (111414594).
(4) Ecdysone => 20-Hydroxyecdysone. Ecdysone + Reduced acceptor + Oxygen <=> 20-Hydroxyecdysone + Acceptor + H2O (R02374, EC 1.14.99.22). Catalysed by ecdysone 20-monooxygenase: shd (111428502).

Further reactions:
* Juvenile hormone III => Juvenile hormone III acid. Juvenile hormone III + H2O <=> Juvenile hormone III acid + Methanol (R08149, EC 3.1.1.59). Catalysed by juvenile-hormone esterase: 111427441.
* Juvenile hormone III acid => (10S)-Juvenile hormone III acid diol. Juvenile hormone III acid + H2O <=> (10S)-Juvenile hormone III acid diol (R08152). Catalysed by juvenile hormone epoxide hydrolase: 111416117.
* Juvenile hormone III => (10S)-Juvenile hormone III diol. Juvenile hormone III + H2O <=> (10S)-Juvenile hormone III diol (R08153). Catalysed by juvenile hormone epoxide hydrolase: 111416117.
* (10S)-Juvenile hormone III diol => (10S)-Juvenile hormone III acid diol. (10S)-Juvenile hormone III diol + H2O <=> (10S)-Juvenile hormone III acid diol + Methanol (R08150, EC 3.1.1.59). Catalysed by juvenile-hormone esterase: 111427441.
* 20-Hydroxyecdysone <=> 20,26-Dihydroxyecdysone (R08143, EC 1.14.-.-). Catalysed by 26-hydroxylase: Cyp18a1 (111415191).
* 14alpha-Hydroxy-5beta-cholest-7-ene-3,6-dione <=> 2,22-Dideoxy-3-dehydroecdysone (R08136, EC 1.14.-.-). Catalysed by ecdysteroid 25-hydroxylase: phtm.
* 2,22-Dideoxy-3-dehydroecdysone => 3-Dehydro-2-deoxyecdysone. 2,22-Dideoxy-3-dehydroecdysone + Oxygen + 2 Reduced adrenal ferredoxin + 2 H+ <=> 3-Dehydro-2-deoxyecdysone + 2 Oxidized adrenal ferredoxin + H2O (R08138, EC 1.14.15.44). Catalysed by 3-dehydro-2,22-dideoxyecdysone 22-hydroxylase: 111427871.
* 3-Dehydro-2-deoxyecdysone <=> 3-Dehydroecdysone (R08139, EC 1.14.-.-). Catalysed by ecdysteroid 2-hydroxylase: sad.

Other genes on the map:
* 111413493: venom carboxylesterase-6-like

Modules complete in this genome:
* Molting hormone biosynthesis, insects, 2,22,25-trideoxyecdysone => ecdysone => 20-hydroxyecdysone (M01013)
* Juvenile hormone biosynthesis, insects, farnesyl-PP => juvenile hormone III (M01047)
